MapMan bin: Cell cycle organisation > cytokinesis > endoplasmic reticulum (ER) reorganisation
Species: Populus trichocarpa
Database: MapMan bin assignment (PLAZA 5.0)
Identifier: 13.4.5
Parent bin: Cell cycle organisation > cytokinesis
Child terms with annotated genes: Cell cycle organisation > cytokinesis > endoplasmic reticulum (ER) reorganisation > ER-associated protein (Reticulon) (17); Cell cycle organisation > cytokinesis > endoplasmic reticulum (ER) reorganisation > ER tubulae formation factor (RHD3/RL) (16); Cell cycle organisation > cytokinesis > endoplasmic reticulum (ER) reorganisation > regulatory E3 ubiquitin protein ligase (LUNAPARK) (2); Cell cycle organisation > cytokinesis > endoplasmic reticulum (ER) reorganisation > ER body formation factor (NAIP) (3)

Cell cycle organisation > cytokinesis > endoplasmic reticulum (ER) reorganisation > ER-associated protein (Reticulon) (17):
LOC18105638 LOC7453887 LOC7455232 LOC7457367 LOC7458203 LOC7464665 LOC7465196 LOC7466040 LOC7472736 LOC7477974 LOC7480709 LOC7482853 LOC7489790 LOC7490062 LOC7492064 LOC7492738 LOC7493511

Cell cycle organisation > cytokinesis > endoplasmic reticulum (ER) reorganisation > ER tubulae formation factor (RHD3/RL) (16):
LOC112325904, LOC18094860, LOC18096753, LOC18103876, LOC7456687, LOC7456688, Potri.012G116000, Potri.012G116050, Potri.012G116130, Potri.012G116170, Potri.012G116210, Potri.012G116700, Potri.012G116900, Potri.012G117001, Potri.012G117034, Potri.012G117100

Cell cycle organisation > cytokinesis > endoplasmic reticulum (ER) reorganisation > regulatory E3 ubiquitin protein ligase (LUNAPARK) (2):
LOC18100814, LOC18100815

Cell cycle organisation > cytokinesis > endoplasmic reticulum (ER) reorganisation > ER body formation factor (NAIP) (3):
- LOC7462567 (uncharacterized protein At4g15545)
- LOC7475940 (uncharacterized protein At4g15545)
- LOC7480441 (uncharacterized protein At4g15545)
